Mureine biosynthesis in Nitrogeniibacter mangrovi M9-3-2

Genome GCF_010983895.1 (Betaproteobacteria); 9 of 11 orthologous groups present.

- MurA, UDP-N-acetylglucosamine enolpyruvyl transferase (COG0766; EC 2.5.1.7): G3580_RS14800 (WP_173766762.1, 418 aa)
- MurB, UDP-N-acetylmuramate dehydrogenase (COG0812; 1.3.1.98): G3580_RS17560 (WP_173767697.1, 338 aa)
- MurC, UDP-N-acetylmuramate-alanine ligase (COG0773; EC 6.3.2.8): G3580_RS04805 (WP_173764186.1, 447 aa), G3580_RS04900 (WP_173764200.1, 466 aa)
- MurE, UDP-N-acetylmuramyl tripeptide synthase (COG0769; EC 6.3.2.13): G3580_RS04870 (WP_173764197.1, 501 aa)
- MurF, UDP-N-acetylmuramyl pentapeptide synthase (COG0770; EC 6.3.2.10): G3580_RS04875 (WP_228720772.1, 469 aa)
- MurG, UDP-N-acetylglucosamine:LPS N-acetylglucosamine transferase (COG0707; EC 2.4.1.227): G3580_RS04895 (WP_173764199.1, 362 aa)
- MurI, Glutamate racemase (COG0796; EC 5.1.1.3): G3580_RS14170 (WP_173766549.1, 269 aa)
- DdlA, D-alanine-D-alanine ligase (COG1181; EC 6.3.2.4): G3580_RS02060 (WP_173763681.1, 582 aa), G3580_RS04905 (WP_173768610.1, 303 aa)
- Alr, Alanine racemase (COG0787; EC 5.1.1.1): G3580_RS17355 (WP_173767623.1, 358 aa)
Not found in this genome: MurD (COG0771), Rfe (COG0472)
